One subsystem of Gut microbiome atlas model msp_0747, a genome-scale metabolic model of unclassified Oscillospiraceae (metagenomic species pangenome msp_0747): 22 reactions.
The model file names no subsystems; reactions are grouped by the subsystem or pathway that their identifiers have in BiGG, VMH, KEGG or MetaCyc, so a group may be only a fragment of its pathway.

1. 5-Aminolevulinate hydro-lyase(adding 5-aminolevulinate and, EC 4.2.1.24
   2 5-Aminolevulinate => 2 H2O + H+ + Porphobilinogen  (cytosol)

2. Porphobilinogen ammonia-lyase (polymerizing), EC 2.5.1.61, 4.3.1.8
   H2O + 4 Porphobilinogen => 4 NH3 + Hydroxymethylbilane  (cytosol)

3. Hydroxymethylbilane hydro-lyase(cyclizing), EC 4.2.1.75
   Hydroxymethylbilane <=> H2O + UroporphyrinogenIII  (cytosol)

4. Uroporphyrinogen-III carboxy-lyase, EC 4.1.1.37
   4 H+ + UroporphyrinogenIII <=> 4 CO2 + CoproporphyrinogenIII  (cytosol)

5. Coproporphyrinogen:oxygen oxidoreductase(decarboxylating), EC 1.3.3.3
   O2 + 2 H+ + CoproporphyrinogenIII => 2 H2O + 2 CO2 + ProtoporphyrinogenIX  (cytosol)

6. coproporphyrinogen-III:S-adenosyl-L-methionine, EC 1.3.99.22
   2 S-Adenosyl-L-methionine + CoproporphyrinogenIII <=> 2 CO2 + 2 L-Methionine + ProtoporphyrinogenIX + 2 5'-Deoxyadenosine  (cytosol)

7. Protoporphyrin ferro-lyase, EC 4.99.1.1
   Protoporphyrin + Fe2+ => Heme + 2 H+  (cytosol)

8. (S)-4-Amino-5-oxopentanoate 4,5-aminomutase, EC 5.4.3.8
   5-Aminolevulinate <=> L-Glutamate1-semialdehyde  (cytosol)

9. L-glutamate-semialdehyde: NADP+, EC 1.2.1.70
   NADPH + H+ + L-Glutamyl-tRNA-Glu <=> NADP + L-Glutamate1-semialdehyde + tRNA-Glu  (cytosol)

10. L-Glutamate:tRNA(Glu) ligase (AMP-forming), EC 6.1.1.17, 6.1.1.24
   ATP + L-Glutamate + H+ + tRNA-Glu => PPi + AMP + L-Glutamyl-tRNA-Glu  (cytosol)

11. Nicotinate-nucleotide:dimethylbenzimidazole, EC 2.4.2.21
   Nicotinate ribonucleotide + Dimethylbenzimidazole <=> H+ + Niacin + alpha-Ribazole 5'-phosphate  (cytosol)

12. alpha-ribazole 5-phosphate phosphatase, EC 3.1.3.73
   H2O + alpha-Ribazole 5'-phosphate => Phosphate + H+ + alpha-Ribazole  (cytosol)

13. Adenosylcobalamin 5'-phosphate synthase, EC 2.7.8.26
   alpha-Ribazole + Adenosylcobinamide-GDP <=> GMP + Calomide  (cytosol)

14. cob(I)alamin adenosyltransferase, EC 2.5.1.17
   ATP + Cbl <=> Calomide + Triphosphate  (cytosol)

15. ATP:cob(I)yrinic acid-a,c-diamide Cobeta-adenosyltransferase, EC 2.5.1.17
   Triphosphate + Adenosyl cobyrinate diamide => ATP + Cob(I)yrinate diamide  (cytosol)

16. ATP:cobinamide Cobeta-adenosyltransferase, EC 2.5.1.17
   Triphosphate + Adenosyl cobinamide => ATP + Cobinamide  (cytosol)

17. Uroporphyrinogen I carboxy-lyase, EC 4.1.1.37
   4 H+ + UroporphyrinogenI <=> 4 CO2 + CoproporphyrinogenI  (cytosol)

18. Adenosyl cobinamide kinase, EC 2.7.1.156
   ADP + H+ + Adenosyl cobinamide phosphate => ATP + Adenosyl cobinamide  (cytosol)

19. adenosylcobyric acid:(R)-1-aminopropan-2-ol ligase (ADP-forming), EC 6.3.1.10
   ADP + Phosphate + H+ + Adenosyl cobinamide => ATP + 1-Aminopropan-2-ol + Adenosylcobyric acid  (cytosol)

20. adenosylcobyric acid:(R)-1-aminopropan-2-yl phosphate ligase, EC 6.3.1.10
   ATP + (R)-1-Aminopropan-2-yl phosphate + Adenosylcobyric acid <=> ADP + Phosphate + 2 H+ + Adenosyl cobinamide phosphate  (cytosol)

21. Adenosyl cobinamide phosphate guanyltransferase, EC 2.7.7.62
   GTP + H+ + Adenosyl cobinamide phosphate <=> PPi + Adenosylcobinamide-GDP  (cytosol)

22. rxn04413, EC 2.7.1.156
   GDP + H+ + Adenosyl cobinamide phosphate => GTP + Adenosyl cobinamide  (cytosol)

Subsystem: Porphyrin and chlorophyll metabolism